L-histidine degradation into L-glutamate in Bradyrhizobium forestalis

Class: Amino-acid degradation. Proteins placed by automatic annotation (unreviewed entries).

Sub-pathway: N-formimidoyl-L-glutamate from L-histidine
Step 1 of 3: histidine ammonia-lyase (EC 4.3.1.3). Genes: hutH (CVM73_16145, A0A2M8R940)
  L-histidine = trans-urocanate + NH4(+) [RHEA:21232]
Step 2 of 3: urocanate hydratase (EC 4.2.1.49). Genes: hutU (CVM73_16140, A0A2M8R941)
  4-imidazolone-5-propanoate = trans-urocanate + H2O [RHEA:13101]
Step 3 of 3: imidazolonepropionase (EC 3.5.2.7). Genes: hutI (CVM73_16150, A0A2M8R999)
  4-imidazolone-5-propanoate + H2O = N-formimidoyl-L-glutamate [RHEA:23660]
